D-gluconate degradation in Ptilonorhynchus violaceus

Class: Carbohydrate acid metabolism. Proteins placed by automatic annotation (unreviewed entries).

Member: gluconokinase (EC 2.7.1.12). Genes: Idnk (PTIVIO_R04388, A0A7K6CLG5)
  D-gluconate + ATP = 6-phospho-D-gluconate + ADP + H(+) [RHEA:19433]
